EMBL GEMs Kushneria aurantia DSM 21353: Glycine and Serine Metabolism
Organism: Kushneria aurantia DSM 21353
10 reactions and 12 genes.
The model file names no subsystems; reactions are grouped by the subsystem or pathway that their identifiers have in BiGG, VMH, KEGG or MetaCyc, so a group may be only a fragment of its pathway.

1. D-serine dehydrogenase (DSERDHr)
   NADP+ + D-Serine ⇌ 2-Aminomalonate semialdehyde + H+ + NADPH  (cytosol)
   Genes: WP_019952796.1

2. L-serine dehydrogenase (LSERDHr), EC 1.1.1.276
   NADP+ + L-Serine ⇌ 2-Aminomalonate semialdehyde + H+ + NADPH  (cytosol)
   Genes: WP_019952796.1 or WP_019953028.1

3. Phosphoglycerate dehydrogenase (PGCD), EC 1.1.1.95
   3-Phospho-D-glycerate + NAD+ → 3-Phosphohydroxypyruvate + H+ + NADH  (cytosol)
   Genes: WP_019950422.1 or WP_019951908.1

4. Phosphoserine transaminase (PSERT), EC 2.6.1.52
   3-Phosphohydroxypyruvate + L-Glutamate → 2-Oxoglutarate + O-Phospho-L-serine  (cytosol)
   Genes: WP_019952288.1

5. Phosphoserine phosphatase (L-serine) (PSP_L), EC 3.1.3.3
   H2O + O-Phospho-L-serine → Phosphate + L-Serine  (cytosol)
   Genes: WP_019951932.1 or WP_019952967.1

6. Glycine hydroxymethyltransferase, reversible (GHMT2r), EC 2.1.2.1
   L-Serine + 5,6,7,8-Tetrahydrofolate ⇌ Glycine + H2O + 5,10-Methylenetetrahydrofolate  (cytosol)
   Genes: WP_019951334.1

7. Glycine C-acetyltransferase (GLYAT), EC 2.3.1.37
   Acetyl-CoA + Glycine ⇌ L-2-Amino-3-oxobutanoate + CoA  (cytosol)
   Genes: WP_019951081.1

8. L-serine deaminase (SERD_L), EC 4.3.1.19
   L-Serine → Ammonium + Pyruvate  (cytosol)
   Genes: WP_019952504.1 or WP_083920743.1

9. Phospho-L-serine phosphatase (periplasmic) (PSP_Lpp), EC 3.1.3.3
   H2O + O-Phospho-L-serine → Phosphate + L-Serine  (periplasm)

10. L-threonine dehydrogenase (THRD), EC 1.1.1.103
   NAD+ + L-Threonine → L-2-Amino-3-oxobutanoate + H+ + NADH  (cytosol)
   Genes: WP_019951591.1

Genes: WP_019952796.1, WP_019951334.1, WP_019951081.1, WP_019953028.1, WP_019950422.1, WP_019951908.1, WP_019952288.1, WP_019951932.1, WP_019952967.1, WP_019952504.1, WP_083920743.1, WP_019951591.1